Arginine and proline metabolism in Kosmotoga olearia TBF 19 5 1
Subsystem of EMBL GEMs Kosmotoga olearia TBF 19 5 1, a genome-scale metabolic model of Kosmotoga olearia TBF 19 5 1. It holds 24 reactions and 19 genes.
The model file names no subsystems; reactions are grouped by the subsystem or pathway that their identifiers have in BiGG, VMH, KEGG or MetaCyc, so a group may be only a fragment of its pathway.

1. Acetylornithine deacetylase (ACODA), EC 3.5.1.16
   N2-Acetyl-L-ornithine + H2O => Acetate + Ornithine  (cytosol)
   Genes: WP_082853934.1

2. Ornithine carbamoyltransferase (OCBT), EC 2.1.3.3
   Carbamoyl phosphate + Ornithine <=> L-Citrulline + H+ + Phosphate  (cytosol)
   Genes: WP_015868772.1 or WP_015869389.1

3. Argininosuccinate synthase (ARGSS), EC 6.3.4.5
   L-Aspartate + ATP + L-Citrulline => AMP + N(omega)-(L-Arginino)succinate + H+ + Diphosphate  (cytosol)
   Genes: WP_012744608.1

4. Argininosuccinate lyase (ARGSL), EC 4.3.2.1
   N(omega)-(L-Arginino)succinate <=> L-Arginine + Fumarate  (cytosol)
   Genes: WP_012744609.1

5. Ornithine Decarboxylase (ORNDC), EC 4.1.1.17
   H+ + Ornithine => CO2 + Putrescine  (cytosol)
   Genes: WP_015868919.1

6. Spermidine synthase (SPMS), EC 2.5.1.16
   S-Adenosylmethioninamine + Putrescine => 5-Methylthioadenosine + H+ + Spermidine  (cytosol)
   Genes: WP_049753287.1

7. Methylthioadenosine nucleosidase (MTAN), EC 3.2.2.9
   5-Methylthioadenosine + H2O => 5-Methylthio-D-ribose + Adenine  (cytosol)
   Genes: WP_015869448.1

8. 5-methylthioribose kinase (MTRK), EC 2.7.1.100
   5-Methylthio-D-ribose + ATP => ADP + H+ + 5-Methylthio-5-deoxy-D-ribose 1-phosphate  (cytosol)

9. 5-methylthioribose-1-phosphate isomerase (MTRI), EC 5.3.1.23
   5-Methylthio-5-deoxy-D-ribose 1-phosphate <=> 5-Methylthio-5-deoxy-D-ribulose 1-phosphate  (cytosol)
   Genes: WP_015868793.1

10. 5-Methylthio-5-deoxy-D-ribulose 1-phosphate dehydratase (MDRPD), EC 4.2.1.109
   5-Methylthio-5-deoxy-D-ribulose 1-phosphate => H2O + 2,3-diketo-5-methylthio-1-phosphopentane  (cytosol)

11. 2,3-diketo-5-methylthio-1-phosphopentane degradation reaction (DKMPPD)
   H2O + O2 + 2,3-diketo-5-methylthio-1-phosphopentane => Formate + 2 H+ + Phosphate + 2-keto-4-methylthiobutyrate  (cytosol)

12. 2-keto-4-methylthiobutyrate transamination (UNK3), EC 2.6.1.5, 2.6.1.57
   L-Glutamate + 2-keto-4-methylthiobutyrate => 2-Oxoglutarate + L-Methionine  (cytosol)
   Genes: WP_015869366.1

13. Acetylornithine transaminase (ACOTA), EC 2.6.1.11
   N2-Acetyl-L-ornithine + 2-Oxoglutarate <=> N-Acetyl-L-glutamate 5-semialdehyde + L-Glutamate  (cytosol)
   Genes: WP_012744613.1

14. N-acetyl-g-glutamyl-phosphate reductase (AGPR), EC 1.2.1.38
   N-Acetyl-L-glutamate 5-semialdehyde + NADP+ + Phosphate <=> N-Acetyl-L-glutamyl 5-phosphate + H+ + NADPH  (cytosol)
   Genes: WP_012744610.1

15. N-acetylornithine deacetylase (NACODA)
   N-Acetyl-L-glutamate 5-semialdehyde + H2O => Acetate + L-Glutamate 5-semialdehyde  (cytosol)
   Genes: WP_082853934.1

16. L-glutamate 5-semialdehyde dehydratase (spontaneous) (G5SADs)
   L-Glutamate 5-semialdehyde => 1-Pyrroline-5-carboxylate + H+ + H2O  (cytosol)
   Genes: none (spontaneous)

17. 1-pyrroline-5-carboxylate dehydrogenase (P5CD), EC 1.5.1.12
   1-Pyrroline-5-carboxylate + 2 H2O + NAD+ => L-Glutamate + H+ + NADH  (cytosol)
   Genes: WP_015868381.1

18. N-acetylglutamate synthase (ACGS), EC 2.3.1.1
   Acetyl-CoA + L-Glutamate => N-Acetyl-L-glutamate + CoA + H+  (cytosol)
   Genes: WP_012744611.1

19. Acetylglutamate kinase (ACGK), EC 2.7.2.8
   N-Acetyl-L-glutamate + ATP => N-Acetyl-L-glutamyl 5-phosphate + ADP  (cytosol)
   Genes: WP_012744612.1

20. Glutamate 5-kinase (GLU5K), EC 2.7.2.11
   ATP + L-Glutamate => ADP + L-Glutamate 5-phosphate  (cytosol)
   Genes: WP_015868759.1

21. Glutamate-5-semialdehyde dehydrogenase (G5SD), EC 1.2.1.41
   L-Glutamate 5-phosphate + H+ + NADPH => L-Glutamate 5-semialdehyde + NADP+ + Phosphate  (cytosol)
   Genes: WP_015868758.1

22. Pyrroline-5-carboxylate reductase (P5CR), EC 1.5.1.2
   1-Pyrroline-5-carboxylate + 2 H+ + NADPH => NADP+ + L-Proline  (cytosol)
   Genes: WP_015868467.1

23. Ornithine transaminase (ORNTA), EC 2.6.1.13
   2-Oxoglutarate + Ornithine => L-Glutamate + L-Glutamate 5-semialdehyde  (cytosol)
   Genes: WP_012744613.1

24. Adenosylmethionine decarboxylase (ADMDC), EC 4.1.1.50
   S-Adenosyl-L-methionine + H+ => S-Adenosylmethioninamine + CO2  (cytosol)
   Genes: WP_012744782.1